Pathway: Protein export - Neisseria cinerea
KEGG pathway ncz03060
Organism: Neisseria cinerea (Prokaryotes > Bacteria > Betaproteobacteria > Neisseria)
Projected from a reference pathway through KEGG orthologs, so not all of it need apply to this organism.
Class: Genetic Information Processing > Folding, sorting and degradation

The protein export is the active transport of proteins from the cytoplasm to the exterior of the cell, or to the periplasmic compartment in Gram-negative bacteria. The sec dependent pathway is the general protein export system that transports newly synthesized proteins into or across the cell membrane. The translocation channel is formed from a conserved trimeric membrane protein complex, called the Sec61/SecY complex. The twin-arginine translocation (Tat) pathway is another protein transport system that transports folded proteins in bacteria, archaea, and chloroplasts. Many Tat systems comprise three functionally different membrane proteins, TatA, TatB, and TatC, but TatA and TatE seem to have overlapping functions, with TatA having by far the more important role.

## Genes
  secY (NCTC10294_01681): preprotein translocase subunit SecY [K03076]
  secE (NCTC10294_01647): preprotein translocase subunit SecE [K03073]
  secG (NCTC10294_00026): protein-export integral membrane protein [K03075]
  secD (NCTC10294_00262): preprotein translocase subunit SecD [K03072]
  secF (NCTC10294_00263): preprotein translocase subunit SecF [K03074]
  yajC (NCTC10294_00261): preprotein translocase subunit YajC [K03210]
  yidC (NCTC10294_01802): inner membrane protein translocase component YidC [K03217]
  secA_2 (NCTC10294_01011): preprotein translocase subunit SecA [K03070; EC 7.4.2.8]
  secB (NCTC10294_00166): preprotein translocase subunit SecB [K03071]
  ffh (NCTC10294_01480): signal recognition particle protein [K03106; EC 3.6.5.4]
  pilA (NCTC10294_01595): regulatory protein PilA [K03110]
  tatA (NCTC10294_00256): twin arginine translocase A [K03116]
  tatB (NCTC10294_00255): sec-independent protein translocase component [K03117]
  tatC (NCTC10294_00254): sec-independent protein translocase component [K03118]
  lepB (NCTC10294_00405): signal peptidase I [K03100; EC 3.4.21.89]
  lspA (NCTC10294_00111): lipoprotein signal peptidase [K03101; EC 3.4.23.36]
